Organism: Zea mays ver5

Inferred computationally, by protein orthology, from the curated rice pathway; names of forms and residue numbers follow that pathway's proteins.

Steps:

Step 1. Lysine decarboxylase
L-Lys => CO2 + cadaverine
Compartment: cytosol
Catalysed by: Homologues of adenosinemethionine decarboxylase (LOC_Os04g42090), lysine decarboxylase activity (EC 4.1.1.18)
Where:
  L-Lys = L-lysinium(1+)
  Homologues of adenosinemethionine decarboxylase (LOC_Os04g42090) = any of Zm00001eb078440, Zm00001eb425830

Participating genes (2): Zm00001eb078440, Zm00001eb425830

These steps make up the pathway: Lysine degradation I
Plant Reactome R-ZMY-1119446; GO: L-lysine catabolic process (GO:0019477)

Parent pathway: Amino acid catabolism